13-LOX and 13-HPL pathway

Organism: Eragrostis tef
Source: Plant Reactome R-ETE-1119618; GO: lipoxygenase pathway (GO:0019372)

Inferred computationally, by protein orthology, from the curated rice pathway; names of forms and residue numbers follow that pathway's proteins.

Part of: Secondary metabolism

Steps (the source gives no order):

1. Lipoxygenase
Equation: LINA + O2 → 13-HPOD
Takes place in: cytosol
Where:
  LINA = linoleic acid
  13-HPOD = 13(S)-HPODE

2. O2+linolenate->13-HPOT
Equation: ALA + O2 → 13-HPOT
Takes place in: cytosol
Catalysed by: Linoleate 13S-lipoxygenase., linoleate 13S-lipoxygenase activity (EC 1.13.11.12)
Where:
  ALA = alpha-linolenic acid
  13-HPOT = (9Z,11E,13S,15Z)-13-hydroperoxyoctadeca-9,11,15-trienoic acid
  Linoleate 13S-lipoxygenase. = any of Homologues of lipoxygenase protein (LOC_OS03G08220.1), Homologues of lipoxygenase protein (LOC_OS04G37430.1), Homologues of lipoxygenase (LOC_OS02G10120.1), Et_8A_057491
  Homologues of lipoxygenase protein (LOC_OS03G08220.1) = any of Et_4B_038628, Et_4A_034488
  Homologues of lipoxygenase protein (LOC_OS04G37430.1) = any of Et_7B_053864, Et_7A_052738
  Homologues of lipoxygenase (LOC_OS02G10120.1) = any of Et_1B_012345, Et_1A_007526
Follows, from another pathway: a phosphatidylcholine+H2O->a 1-acyl-2-lyso-glycerophosphocholine+linolenate (in Jasmonic acid biosynthesis)

Participating genes (7): Et_1A_007526, Et_1B_012345, Et_4A_034488, Et_4B_038628, Et_7A_052738, Et_7B_053864, Et_8A_057491